Carbohydrate-active enzymes of one genome, by CAZy family (locus or protein name [GenBank protein]).
Glycoside Hydrolases (GH) in 14 proteins; GlycosylTransferases (GT) in 28 proteins; Carbohydrate Esterases (CE) in 1 proteins; Carbohydrate-Binding Modules (CBM) in 5 proteins

GH3
  GM160_08895 (NagZ) [QGT78996.1]
GH23
  GM160_02440 [QGT77842.1]
  GM160_08305 (MltF) [QGT78896.1]
  GM160_03205 [QGT77980.1]
  GM160_04655 (MltF) [QGT78249.1]
GH23+CBM50+CBM50+CBM50
  GM160_03475 [QGT78029.1]
GH57
  GM160_06555 [QGT78584.1]
GH73
  GM160_03405 (FlgJ) [QGT78016.1]
GH77
  GM160_06550 (MalQ) [QGT78583.1]
GH100
  GM160_01000 [QGT77572.1]
GH103
  GM160_01610 (MltB) [QGT77690.1]
GHnc
  GM160_01615 [QGT79514.1]
  GM160_03450 (MltG) [QGT78024.1]
GT2
  GM160_05445 [QGT78385.1]
  GM160_09740 [QGT79144.1]
  GM160_10505 [QGT79283.1]
  GM160_04980 [QGT78305.1]
  GM160_06740 [QGT78618.1]
GT4
  GM160_04985 [QGT78306.1]
  GM160_10710 [QGT79651.1]
  GM160_05000 [QGT78309.1]
  GM160_05010 [QGT78311.1]
  GM160_04990 [QGT78307.1]
  GM160_01005 [QGT77573.1]
  GM160_00500 [QGT77481.1]
  GM160_01045 [QGT77581.1]
  GM160_03180 [QGT77977.1]
GT5
  GM160_06570 (GlgA) [QGT79586.1]
GT19
  GM160_09015 (LpxB) [QGT79019.1]
GT25
  GM160_05050 [QGT78317.1]
GT28
  GM160_09185 (MurG) [QGT79047.1]
GT30
  GM160_10690 [QGT79311.1]
GT35
  GM160_03565 (GlgP) [QGT79540.1]
GT51
  GM160_10485 (MtgA) [QGT79279.1]
  GM160_02185 [QGT77794.1]
  GM160_08725 (MrcB) [QGT78969.1]
GT119
  GM160_01605 (RodA) [QGT77689.1]
  GM160_09190 (FtsW) [QGT79048.1]
GT121
  GM160_05030 [QGT78314.1]
GT129
  GM160_04995 [QGT78308.1]
GTnc
  GM160_03625 [QGT78055.1]
CE11
  GM160_09560 [QGT79112.1]
CBM48+GH13
  GM160_06565 (GlgB) [QGT78585.1]
CBM50
  GM160_01300 [QGT77631.1]
  GM160_11370 [QGT79665.1]
  GM160_09490 [QGT79099.1]

This is Guyparkeria halophila sp2.